Pathway: Fructose and mannose metabolism - Halobacillus salinarum
KEGG pathway hsan00051
Organism: Halobacillus salinarum (Prokaryotes > Bacteria > Bacilli > Halobacillus)
Genes are placed on KEGG's reference pathway by orthology. The organism may not use every step.
Only part of this genome's gene assignments is listed here.
Class: Metabolism > Carbohydrate metabolism

## Reactions
  D-Fructose 6-phosphate <=> D-Mannose 6-phosphate. D-Mannose 6-phosphate <=> D-Fructose 6-phosphate (R00772, EC 5.3.1.8). Catalysed by mannose-6-phosphate isomerase: manA (MUN89_07020).
  D-Fructose => D-Fructose 6-phosphate. ATP + D-Fructose <=> ADP + D-Fructose 6-phosphate (R00760, EC 2.7.1.4). Catalysed by fructokinase: MUN89_04605.
  D-Fructose 6-phosphate => D-Fructose 1,6-bisphosphate. ATP + D-Fructose 6-phosphate <=> ADP + D-Fructose 1,6-bisphosphate (R00756, EC 2.7.1.11). Catalysed by 6-phosphofructokinase 1: pfkA (MUN89_09755), MUN89_20760; ATP-dependent phosphofructokinase / diphosphate-dependent phosphofructokinase: MUN89_06080.
  D-Fructose 1,6-bisphosphate => D-Fructose 6-phosphate. D-Fructose 1,6-bisphosphate + H2O <=> D-Fructose 6-phosphate + Orthophosphate (R00762, EC 3.1.3.11). Catalysed by fructose-1,6-bisphosphatase II: glpX (MUN89_05110).
  D-Fructose 6-phosphate <=> D-Fructose 1,6-bisphosphate. Diphosphate + D-Fructose 6-phosphate <=> Orthophosphate + D-Fructose 1,6-bisphosphate (R00764, EC 2.7.1.90). Catalysed by ATP-dependent phosphofructokinase / diphosphate-dependent phosphofructokinase: MUN89_06080.
  D-Fructose 1,6-bisphosphate <=> D-Glyceraldehyde 3-phosphate. D-Fructose 1,6-bisphosphate <=> Glycerone phosphate + D-Glyceraldehyde 3-phosphate (R01068, EC 4.1.2.13). Catalysed by fructose-bisphosphate aldolase, class II: fba (MUN89_05095), MUN89_06095; fructose-bisphosphate aldolase, class I: MUN89_20215.
  D-Glyceraldehyde 3-phosphate <=> Glycerone phosphate (R01015, EC 5.3.1.1). Catalysed by triosephosphate isomerase (TIM): tpiA (MUN89_08075).
  D-Fructose 1-phosphate <=> Glycerone phosphate + D-Glyceraldehyde (R02568, EC 4.1.2.13). Catalysed by fructose-bisphosphate aldolase, class II: fba, MUN89_06095; fructose-bisphosphate aldolase, class I: MUN89_20215.
  D-Fructose 1-phosphate => D-Fructose 1,6-bisphosphate. ATP + D-Fructose 1-phosphate <=> ADP + D-Fructose 1,6-bisphosphate (R13203, EC 2.7.1.56). Catalysed by 1-phosphofructokinase: pfkB (MUN89_08120).
  D-Fructose => D-Fructose 1-phosphate. Protein N(pi)-phospho-L-histidine + D-Fructose <=> Protein histidine + D-Fructose 1-phosphate (R03232, EC 2.7.1.202). Catalysed by fructose PTS system EIIBC or EIIC component: MUN89_03655, MUN89_08115.
  D-Mannose => D-Mannose 6-phosphate. Protein N(pi)-phospho-L-histidine + D-Mannose <=> Protein histidine + D-Mannose 6-phosphate (R02630, EC 2.7.1.191). Catalysed by mannose PTS system EIIBCA component: MUN89_05765.
  L-Rhamnose <=> L-Rhamnulose (R02437, EC 5.3.1.14). Catalysed by L-rhamnose isomerase: rhaA (MUN89_03280).
  L-Rhamnulose => L-Rhamnulose 1-phosphate. ATP + L-Rhamnulose <=> ADP + L-Rhamnulose 1-phosphate (R03014, EC 2.7.1.5). Catalysed by rhamnulokinase: rhaB (MUN89_03275).
  L-Rhamnonate => 2-Dehydro-3-deoxy-L-rhamnonate. L-Rhamnonate <=> 2-Dehydro-3-deoxy-L-rhamnonate + H2O (R03774, EC 4.2.1.90). Catalysed by L-rhamnonate dehydratase: rhmD (MUN89_20970).
  D-Sorbitol <=> D-Fructose. D-Sorbitol + NAD+ <=> D-Fructose + NADH + H+ (R00875, EC 1.1.1.14). Catalysed by L-iditol 2-dehydrogenase: MUN89_06170, MUN89_06180, MUN89_20600.
  alpha-D-Glucose <=> D-Fructose (R00878, EC 5.3.1.5). Catalysed by xylose isomerase: xylA (MUN89_19510).
  D-Allose 6-phosphate <=> D-Allulose 6-phosphate (R09030, EC 5.3.1.6). Catalysed by ribose 5-phosphate isomerase B: rpiB (MUN89_05200).
  L-Fucose => L-Fucono-1,5-lactone. L-Fucose + NAD+ <=> L-Fucono-1,5-lactone + NADH + H+ (R08926, EC 1.1.1.122). Catalysed by D-threo-aldose 1-dehydrogenase: MUN89_20640.
  D-Mannitol 1-phosphate <=> D-Fructose 6-phosphate. D-Mannitol 1-phosphate + NAD+ <=> D-Fructose 6-phosphate + NADH + H+ (R00758, EC 1.1.1.17). Catalysed by mannitol-1-phosphate 5-dehydrogenase: MUN89_18340.
  Mannitol => D-Mannitol 1-phosphate. Protein N(pi)-phospho-L-histidine + Mannitol <=> Protein histidine + D-Mannitol 1-phosphate (R02704, EC 2.7.1.197). Catalysed by mannitol PTS system EIIA component: MUN89_18345; mannitol PTS system EIICBA or EIICB component: MUN89_18355.
